RNA processing > messenger ribonucleoparticle (mRNP) export > TREX-2 mRNP trafficking complex
Lactuca sativa, MapMan bin assignment (PLAZA 5.0)

Identifier: 16.10.2
Parent bin: RNA processing > messenger ribonucleoparticle (mRNP) export
Child terms with annotated genes: RNA processing > messenger ribonucleoparticle (mRNP) export > TREX-2 mRNP trafficking complex > scaffold component GANP/SAC3 (3); RNA processing > messenger ribonucleoparticle (mRNP) export > TREX-2 mRNP trafficking complex > component PCID2/Thp1 (1); RNA processing > messenger ribonucleoparticle (mRNP) export > TREX-2 mRNP trafficking complex > centrin component CEN1/2 (1); RNA processing > messenger ribonucleoparticle (mRNP) export > TREX-2 mRNP trafficking complex > component DSS1/Sem1 (2)

RNA processing > messenger ribonucleoparticle (mRNP) export > TREX-2 mRNP trafficking complex > scaffold component GANP/SAC3 (3):
Lsat_1_v5_gn_1_27380, Lsat_1_v5_gn_6_69301, Lsat_1_v5_gn_9_66761

RNA processing > messenger ribonucleoparticle (mRNP) export > TREX-2 mRNP trafficking complex > component PCID2/Thp1 (1):
Lsat_1_v5_gn_7_37341

RNA processing > messenger ribonucleoparticle (mRNP) export > TREX-2 mRNP trafficking complex > centrin component CEN1/2 (1):
- Lsat_1_v5_gn_5_159601

RNA processing > messenger ribonucleoparticle (mRNP) export > TREX-2 mRNP trafficking complex > component DSS1/Sem1 (2):
- Lsat_1_v5_gn_1_26640
- Lsat_1_v5_gn_4_74920
